Glycine, serine, alanine, and threonine metabolism in Belliella baltica DSM 15883
Subsystem of EMBL GEMs Belliella baltica DSM 15883, a genome-scale metabolic model of Belliella baltica DSM 15883. It holds 3 reactions and 2 genes.
The model file names no subsystems; reactions are grouped by the subsystem or pathway that their identifiers have in BiGG, VMH, KEGG or MetaCyc, so a group may be only a fragment of its pathway.

- L-2-Amino-3-oxobutanoate + CoA => Acetyl-CoA + Glycine in the cytosol. Glycine C acetyltransferase  irreversible (EC 2.3.1.37), encoded by WP_014770850.1.
- L-Allo-threonine => Acetaldehyde + Glycine in the cytosol. L-allo-Threonine Aldolase (EC 4.1.2.5), encoded by WP_014771825.1.
- L-Threonine => Acetaldehyde + Glycine in the cytosol. Threonine aldolase (EC 4.1.2.5), encoded by WP_014771825.1.

Genes: WP_014770850.1, WP_014771825.1